# Ascorbate and aldarate metabolism - Pseudonocardia autotrophica
KEGG pathway paut00053
Organism: Pseudonocardia autotrophica (Prokaryotes > Bacteria > Actinomycetota > Pseudonocardia)
Derived from the reference map by orthology, which does not show that the pathway is active here.
Class: Metabolism > Carbohydrate metabolism

Reactions:
  UDP-glucose => UDP-glucuronate. UDP-glucose + H2O + 2 NAD+ <=> UDP-glucuronate + 2 NADH + 2 H+ (R00286, EC 1.1.1.22). Catalysed by UDPglucose 6-dehydrogenase: Pdca_52860.
  L-Gulonate <=> L-Gulono-1,4-lactone. L-Gulono-1,4-lactone + H2O <=> L-Gulonate (R02933, EC 3.1.1.17). Catalysed by gluconolactonase: Pdca_08260.
  D-Glucuronolactone <=> D-Glucarate. D-Glucuronolactone + NAD+ + 2 H2O <=> D-Glucarate + NADH + H+ (R02957, EC 1.2.1.3). Catalysed by aldehyde dehydrogenase (NAD+): Pdca_05910, Pdca_20790, Pdca_29420, Pdca_37900, Pdca_38390, Pdca_39800, Pdca_47800, Pdca_50910, Pdca_50970, Pdca_52740.
  2,5-Dioxopentanoate <=> 2-Oxoglutarate. 2,5-Dioxopentanoate + NADP+ + H2O <=> 2-Oxoglutarate + NADPH + H+ (R00264, EC 1.2.1.3). Catalysed by aldehyde dehydrogenase (NAD+): Pdca_05910, Pdca_20790, Pdca_29420, Pdca_37900, Pdca_38390, Pdca_39800, Pdca_47800, Pdca_50910, Pdca_50970, Pdca_52740.
  5-Dehydro-4-deoxy-D-glucarate <=> 2-Hydroxy-3-oxopropanoate + Pyruvate. 5-Dehydro-4-deoxy-D-glucarate <=> Pyruvate + 2-Hydroxy-3-oxopropanoate (R02754, EC 4.1.2.20). Catalysed by 2-dehydro-3-deoxyglucarate aldolase: Pdca_05810.
  2-Hydroxy-3-oxopropanoate + Pyruvate <=> 2-Dehydro-3-deoxy-D-glucarate (R03277, EC 4.1.2.20). Catalysed by 2-dehydro-3-deoxyglucarate aldolase: Pdca_05810.
  2-Dehydro-3-deoxy-L-arabinonate <=> 2,5-Dioxopentanoate. 2-Dehydro-3-deoxy-L-arabinonate <=> 2,5-Dioxopentanoate + H2O (R02278, EC 4.2.1.43). Catalysed by 2-keto-3-deoxy-L-arabinonate dehydratase: Pdca_64040.
  D-Galacturonate => D-Galactaro-1,5-lactone. D-Galacturonate + NAD+ <=> D-Galactaro-1,5-lactone + NADH + H+ (R10841, EC 1.1.1.203). Catalysed by uronate dehydrogenase: Pdca_11890.
  D-Galactaro-1,4-lactone <=> 5-Dehydro-4-deoxy-D-glucarate (R10847, EC 5.5.1.27). Catalysed by D-galactarolactone cycloisomerase: Pdca_64030.
